Hexose metabolism in Brevinema andersonii

Class: Carbohydrate metabolism. Proteins placed by automatic annotation (unreviewed entries).

Member: aldose 1-epimerase (EC 5.1.3.3). Genes: SAMN02745150_00002 (A0A1I1CWP5)
  alpha-D-glucose = beta-D-glucose [RHEA:10264]
